Riboflavin biosynthesis in Duganella fentianensis

Class: Cofactor biosynthesis. Proteins placed by automatic annotation (unreviewed entries).

Sub-pathway: 2-hydroxy-3-oxobutyl phosphate from D-ribulose 5-phosphate
Step 1 of 1: 3,4-dihydroxy-2-butanone-4-phosphate synthase (EC 4.1.99.12). Genes: ribB (GTP23_08105, A0A845HV99)
  D-ribulose 5-phosphate = (2S)-2-hydroxy-3-oxobutyl phosphate + formate + H(+) [RHEA:18457]

Sub-pathway: 5-amino-6-(D-ribitylamino)uracil from GTP
Step 1 of 4: GTP cyclohydrolase II (EC 3.5.4.25). Genes: ribA (GTP23_09085, A0A845HUV0)
  GTP + 4 H2O = 2,5-diamino-6-hydroxy-4-(5-phosphoribosylamino)-pyrimidine + formate + 2 phosphate + 3 H(+) [RHEA:23704]
Step 2 of 4: diaminohydroxyphosphoribosylaminopyrimidine deaminase (EC 3.5.4.26); 5-amino-6-(5-phosphoribosylamino)uracil reductase (EC 1.1.1.193). Genes: ribD (GTP23_08095, A0A845I2S9)
  2,5-diamino-6-hydroxy-4-(5-phosphoribosylamino)-pyrimidine + H2O + H(+) = 5-amino-6-(5-phospho-D-ribosylamino)uracil + NH4(+) [RHEA:21868]
  5-amino-6-(5-phospho-D-ribitylamino)uracil + NADP(+) = 5-amino-6-(5-phospho-D-ribosylamino)uracil + NADPH + H(+) [RHEA:17845]

Sub-pathway: riboflavin from 2-hydroxy-3-oxobutyl phosphate and 5-amino-6-(D-ribitylamino)uracil
Step 1 of 2: 6,7-dimethyl-8-ribityllumazine synthase (EC 2.5.1.78). Genes: ribH (GTP23_08110, A0A845HZX0)
  (2S)-2-hydroxy-3-oxobutyl phosphate + 5-amino-6-(D-ribitylamino)uracil = 6,7-dimethyl-8-(1-D-ribityl)lumazine + phosphate + 2 H2O + H(+) [RHEA:26152]
